XMP biosynthesis via de novo pathway in Neoundibacterium parvum

Class: Purine metabolism. Proteins placed by automatic annotation (unreviewed entries).

Sub-pathway: XMP from IMP
Step 1 of 1: IMP dehydrogenase (EC 1.1.1.205). Genes: guaB (EJN92_18620, A0A3Q9BSX5)
  IMP + NAD(+) + H2O = XMP + NADH + H(+) [RHEA:11708]
